Phosphatidylethanolamine biosynthesis in Pediculus humanus corporis

Class: Phospholipid metabolism. Proteins placed by automatic annotation (unreviewed entries).

Other members. Genes: 8232622 (E0VAT7), 8229493 (E0VL75)
